Pathway: Chloroalkane and chloroalkene degradation - Caballeronia insecticola
KEGG pathway buo00625
Organism: Caballeronia insecticola (Prokaryotes > Bacteria > Betaproteobacteria > Caballeronia)
Projected from a reference pathway through KEGG orthologs, so not all of it need apply to this organism.
Class: Metabolism > Xenobiotics biodegradation and metabolism

Reactions
  Formaldehyde => Formate. Formaldehyde + NAD+ + H2O <=> Formate + NADH + H+ (R00604, EC 1.2.1.46). Catalysed by glutathione-independent formaldehyde dehydrogenase: BRPE64_BCDS13860.
  2-Chloroethanol => Chloroacetaldehyde. 2-Chloroethanol + 2 Ferricytochrome c <=> Chloroacetaldehyde + 2 Ferrocytochrome c + 2 H+ (R05285, EC 1.1.2.8). Catalysed by alcohol dehydrogenase (cytochrome c): BRPE64_BCDS02790, BRPE64_DCDS04120.
  Chloroacetaldehyde => Chloroacetic acid. Chloroacetaldehyde + NAD+ + H2O <=> Chloroacetic acid + NADH + H+ (R05286, EC 1.2.1.3). Catalysed by aldehyde dehydrogenase (NAD+): BRPE64_ACDS21080, BRPE64_BCDS02370, BRPE64_BCDS07470, BRPE64_CCDS00220, BRPE64_CCDS06450, BRPE64_CCDS07480, BRPE64_DCDS05660, BRPE64_DCDS06590.
  Chloroacetic acid => Glycolate. Chloroacetic acid + H2O <=> Glycolate + Hydrochloric acid (R05287, EC 3.8.1.2, 3.8.1.3). Catalysed by 2-haloacid dehalogenase: BRPE64_ACDS11510, BRPE64_CCDS06440, BRPE64_DCDS04820, BRPE64_DCDS09530; haloacetate dehalogenase: BRPE64_ACDS00820.
  trans-3-Chloro-2-propene-1-ol => trans-3-Chloroallyl aldehyde. trans-3-Chloro-2-propene-1-ol + NAD+ <=> trans-3-Chloroallyl aldehyde + NADH + H+ (R05233, EC 1.1.1.1). Catalysed by S-(hydroxymethyl)glutathione dehydrogenase / alcohol dehydrogenase: BRPE64_ACDS05220, BRPE64_BCDS10920, BRPE64_CCDS06760.
  trans-3-Chloroallyl aldehyde => trans-3-Chloroacrylic acid. trans-3-Chloroallyl aldehyde + H2O <=> trans-3-Chloroacrylic acid + 2 H+ (R05237, EC 1.2.1.3). Catalysed by aldehyde dehydrogenase (NAD+): BRPE64_ACDS21080, BRPE64_BCDS02370, BRPE64_BCDS07470, BRPE64_CCDS00220, BRPE64_CCDS06450, BRPE64_CCDS07480, BRPE64_DCDS05660, BRPE64_DCDS06590.
  cis-3-Chloro-2-propene-1-ol => cis-3-Chloroallyl aldehyde. cis-3-Chloro-2-propene-1-ol + NAD+ <=> cis-3-Chloroallyl aldehyde + NADH + H+ (R05234, EC 1.1.1.1). Catalysed by S-(hydroxymethyl)glutathione dehydrogenase / alcohol dehydrogenase: BRPE64_ACDS05220, BRPE64_BCDS10920, BRPE64_CCDS06760.
  cis-3-Chloroallyl aldehyde => cis-3-Chloroacrylic acid. cis-3-Chloroallyl aldehyde + H2O <=> cis-3-Chloroacrylic acid + 2 H+ (R05238, EC 1.2.1.3). Catalysed by aldehyde dehydrogenase (NAD+): BRPE64_ACDS21080, BRPE64_BCDS02370, BRPE64_BCDS07470, BRPE64_CCDS00220, BRPE64_CCDS06450, BRPE64_CCDS07480, BRPE64_DCDS05660, BRPE64_DCDS06590.
